Pathway: Mucin type O-glycan biosynthesis - Teleopsis dalmanni (Malaysian stalk-eyed fly)
KEGG pathway tda00512
Organism: Teleopsis dalmanni (Malaysian stalk-eyed fly) (Eukaryotes > Animals > Insects > Diptera)
The steps and any description are KEGG's general ones. This genome's genes are matched to them by orthology.
Class: Metabolism > Glycan biosynthesis and metabolism

Reactions
* [Protein]-L-serine + UDP-N-acetyl-D-galactosamine => Tn antigen. UDP-N-acetyl-D-galactosamine + [Protein]-L-serine <=> UDP + Tn antigen (R05907, EC 2.4.1.41). Catalysed by polypeptide N-acetylgalactosaminyltransferase: 119668698, Pgant6 (119668794), 119670132, 119670711, Pgant7 (119670733), 119676780, 119676781, Pgant1 (119677837), 119678229, 119682082, 119682083, 119684452, Pgant35A (119687171), Pgant5 (119688912), Pgant2 (119688998).
* Tn antigen => Thomsen-Friedenreich antigen. UDP-D-galactose + Tn antigen <=> UDP + Thomsen-Friedenreich antigen (R05908, EC 2.4.1.122). Catalysed by glycoprotein-N-acetylgalactosamine 3-beta-galactosyltransferase: 119662918, 119666863, 119667756, 119669108, 119688417, 119688421, 119689027, C1GalTA (119689900).
